A KEGG organism pathway
Organism: Vitreoscilla stercoraria (Prokaryotes > Bacteria > Betaproteobacteria > Vitreoscilla)
Genes are placed on KEGG's reference pathway by orthology. The organism may not use every step.

Reactions
L-Tryptophan => L-Formylkynurenine. L-Tryptophan + Oxygen <=> L-Formylkynurenine (R00678, EC 1.13.11.11). Catalysed by tryptophan 2,3-dioxygenase: LVJ81_09305.
3-Hydroxy-L-kynurenine => 3-Hydroxyanthranilate. 3-Hydroxy-L-kynurenine + H2O <=> 3-Hydroxyanthranilate + L-Alanine (R02668, EC 3.7.1.3). Catalysed by kynureninase: kynU (LVJ81_09300).
3-Hydroxyanthranilate => Cinnavalininate. 2 3-Hydroxyanthranilate + 4 Oxygen <=> Cinnavalininate + 2 Superoxide + 2 Hydrogen peroxide + 2 H+ (R02670, EC 1.11.1.21). Catalysed by catalase-peroxidase: katG (LVJ81_00795).
Indole-3-acetaldehyde => Indole-3-acetate. Indole-3-acetaldehyde + NAD+ + H2O <=> Indole-3-acetate + NADH + H+ (R02678, EC 1.2.1.3). Catalysed by aldehyde dehydrogenase (NAD+): LVJ81_10540.
L-Formylkynurenine => Formylanthranilate. L-Formylkynurenine + H2O <=> Formylanthranilate + L-Alanine (R03936, EC 3.7.1.3). Catalysed by kynureninase: kynU.
L-Kynurenine => Anthranilate. L-Kynurenine + H2O <=> Anthranilate + L-Alanine (R00987, EC 3.7.1.3). Catalysed by kynureninase: kynU.
2-Oxoadipate => Glutaryl-CoA. 2-Oxoadipate + CoA + NAD+ <=> Glutaryl-CoA + CO2 + NADH + H+ (R01933, EC 1.2.1.-). Catalysed by dihydrolipoyl dehydrogenase: LVJ81_01170, lpdA (LVJ81_01335), lpdA (LVJ81_04400); 2-oxoglutarate dehydrogenase E2 component (dihydrolipoamide succinyltransferase): odhB (LVJ81_01325).
Glutaryl-CoA => Crotonoyl-CoA. Glutaryl-CoA + Electron-transferring flavoprotein <=> Crotonoyl-CoA + Reduced electron-transferring flavoprotein + CO2 (R02488, EC 1.3.8.6). Catalysed by glutaryl-CoA dehydrogenase: LVJ81_04270.
Acetoacetyl-CoA => Acetyl-CoA. 2 Acetyl-CoA <=> CoA + Acetoacetyl-CoA (R00238, EC 2.3.1.9). Catalysed by acetyl-CoA C-acetyltransferase: LVJ81_07255.
5-Hydroxyindoleacetaldehyde => 5-Hydroxyindoleacetate. 5-Hydroxyindoleacetaldehyde + NAD+ + H2O <=> 5-Hydroxyindoleacetate + H+ + NADH (R04903, EC 1.2.1.3). Catalysed by aldehyde dehydrogenase (NAD+): LVJ81_10540.

This pathway is Tryptophan metabolism - Vitreoscilla stercoraria.
KEGG pathway vst00380
Class: Metabolism > Amino acid metabolism
